Lipid IV(A) biosynthesis in Duncaniella dubosii

Class: Glycolipid biosynthesis. Proteins placed by automatic annotation (unreviewed entries).

Sub-pathway: lipid IV(A) from (3R)-3-hydroxytetradecanoyl-[acyl-carrier-protein] and UDP-N-acetyl-alpha-D-glucosamine
Step 2 of 6: UDP-3-O-acyl-N-acetylglucosamine deacetylase (EC 3.5.1.108); 3-hydroxyacyl-[acyl-carrier-protein] dehydratase (EC 4.2.1.59). Genes: fabZ (E7747_03855, A0A4P7W0W8)
  a UDP-3-O-[(3R)-3-hydroxyacyl]-N-acetyl-alpha-D-glucosamine + H2O = a UDP-3-O-[(3R)-3-hydroxyacyl]-alpha-D-glucosamine + acetate [RHEA:67816]
  a (3R)-hydroxyacyl-[ACP] = a (2E)-enoyl-[ACP] + H2O [RHEA:13097]
Step 6 of 6: tetraacyldisaccharide 4'-kinase (EC 2.7.1.130). Genes: lpxK (E7747_08290, A0A4P7W2T2)
  a lipid A disaccharide + ATP = a lipid IVA + ADP + H(+) [RHEA:67840]
